# Vesicle trafficking > endocytic trafficking > endocytic recycling > regulatory protein (EHD)

Organism: Davidia involucrata
Source: MapMan bin assignment (PLAZA 5.0)

Genes assigned to this bin (2):
- Dinv13954
- Dinv40792

Identifier: 22.4.4.1
Parent bin: Vesicle trafficking > endocytic trafficking > endocytic recycling
